Sec pathway in Methyloligella GL2

Genome GCF_013341275.1 (Alphaproteobacteria); 8 of 9 orthologous groups present.

- SecA, Preprotein translocase subunit SecA (COG0653): HT051_RS03440 (WP_174540743.1, 922 aa)
- SecB, Preprotein translocase subunit SecB (COG1952): HT051_RS01715 (WP_174540432.1, 167 aa)
- SecE, Preprotein translocase subunit SecE (COG0690): HT051_RS07750 (WP_174541504.1, 65 aa)
- SecG, Protein translocase subunit SecG (COG1314): HT051_RS08600 (WP_174541652.1, 119 aa)
- SecY, Preprotein translocase subunit SecY (COG0201): HT051_RS07915 (WP_174541535.1, 444 aa)
- Srp, Signal recognition particle GTPase Srp/Ffh (COG0541): HT051_RS02460 (WP_174540567.1, 502 aa)
- FtsY, Signal recognition particle GTPase FtsY (COG0552): HT051_RS02495 (WP_174540574.1, 437 aa)
- YidC, Membrane protein insertase Oxa1/YidC/SpoIIIJ (COG0706): HT051_RS14555 (WP_174542699.1, 611 aa)
Not found in this genome: Oxa1 (COG1422)
